Organism: Oryza barthii

Inferred computationally, by protein orthology, from the curated rice pathway; names of forms and residue numbers follow that pathway's proteins.

Steps:

1. a fatty acid+coenzyme A+ATP->a fatty acyl CoA+diphosphate+AMP
Inputs: a fatty acid + CoA-SH + ATP
Outputs: FACoA + PPi + AMP
Compartment: cytosol
Catalyst: Long-chain-fatty-acid--CoA ligase., long-chain fatty acid-CoA ligase activity (EC 6.2.1.3)
Where:
  a fatty acid = fatty acid
  CoA-SH = coenzyme A(4-)
  FACoA = fatty acyl-CoA(4-)
  Long-chain-fatty-acid--CoA ligase. = any of OBART12G04160, OBART05G11400

Participating genes (2): OBART05G11400, OBART12G04160

These steps make up the pathway: Acyl-CoA synthetase pathway
Plant Reactome R-OBA-1119623

Parent pathway: Fatty acid and lipid metabolism